One subsystem of Lactobacillus kisonensis DSM 19906 = JCM 15041 (Tjmoutinho/Lactobacillus), a genome-scale metabolic model of Lentilactobacillus kisonensis DSM 19906 = JCM 15041: 4 reactions and 1 gene.
The model file names no subsystems; reactions are grouped by the subsystem or pathway that their identifiers have in BiGG, VMH, KEGG or MetaCyc, so a group may be only a fragment of its pathway.

1. sinapoyl aldehyde:NAD oxidoreductase, EC 1.2.1.68
   H2O + NAD + Sinapaldehyde <=> NADH + 2 H+ + Sinapate  (cytosol)
   Genes: 1423766_._4_._peg_._668

2. sinapoyl aldehyde:NADP oxidoreductase, EC 1.2.1.68
   H2O + NADP + Sinapaldehyde <=> NADPH + 2 H+ + Sinapate  (cytosol)
   Genes: 1423766_._4_._peg_._668

3. Coniferyl aldehyde:NAD oxidoreductase, EC 1.2.1.68
   H2O + NAD + Ferulaldehyde <=> NADH + 2 H+ + Ferulate  (cytosol)
   Genes: 1423766_._4_._peg_._668

4. Coniferyl aldehyde:NADP oxidoreductase, EC 1.2.1.68
   H2O + NADP + Ferulaldehyde <=> NADPH + 2 H+ + Ferulate  (cytosol)
   Genes: 1423766_._4_._peg_._668

Subsystem: Phenylpropanoid biosynthesis